One subsystem of KBase model GCF_000762265.1, a genome-scale metabolic model of Methanobacterium formicicum: 10 reactions and 14 genes.
The model file names no subsystems; reactions are grouped by the subsystem or pathway that their identifiers have in BiGG, VMH, KEGG or MetaCyc, so a group may be only a fragment of its pathway.

- ATP + L-Aspartate + Citrulline <-> PPi + AMP + 2 H+ + L-Argininosuccinate in the cytosol. L-Citrulline:L-aspartate ligase (AMP-forming) (EC 6.3.4.5), encoded by BRM9_RS10855. KEGG R01954.
- L-Argininosuccinate <-> L-Arginine + Fumarate in the cytosol. 2-(Nomega-L-arginino)succinate arginine-lyase (fumarate-forming) (EC 4.3.2.1), encoded by argH [BRM9_RS03090]. KEGG R01086.
- NADH + NH3 + Pyruvate + H+ -> H2O + NAD + L-Alanine in the cytosol. L-Alanine:NAD+ oxidoreductase (deaminating) (EC 1.4.1.1), no gene assigned. KEGG R00396.
- H2O + ATP + L-Aspartate + L-Glutamine -> PPi + AMP + L-Glutamate + 2 H+ + L-Asparagine in the cytosol. L-aspartate:L-glutamine amido-ligase (AMP-forming) (EC 6.3.5.4), encoded by asnB [BRM9_RS06925]. KEGG R00578.
- L-Glutamine + D-fructose-6-phosphate <-> L-Glutamate + D-Glucosamine phosphate in the cytosol. L-glutamine:D-fructose-6-phosphate isomerase (deaminating) (EC 2.6.1.16), encoded by glmS [BRM9_RS08160]. KEGG R00768.
- ATP + NH3 + L-Glutamate -> ADP + Phosphate + L-Glutamine + H+ in the cytosol. L-Glutamate:ammonia ligase (ADP-forming) (EC 6.3.1.2), encoded by BRM9_RS08545 and glnA [BRM9_RS10845]. KEGG R00253.
- NADP + 2 L-Glutamate <-> NADPH + 2-Oxoglutarate + L-Glutamine + H+ in the cytosol. L-Glutamate:NADP+ oxidoreductase (transaminating) (EC 1.4.1.13), encoded by BRM9_RS08105 and BRM9_RS03270 and BRM9_RS04850. KEGG R00114.
- H2O + NADP + L-Glutamate <-> NADPH + NH3 + 2-Oxoglutarate + H+ in the cytosol. L-Glutamate:NADP+ oxidoreductase (deaminating) (EC 1.4.1.3, 1.4.1.4), encoded by gdhA [BRM9_RS05915]. KEGG R00248.
- 2-Oxoglutarate + L-Aspartate <-> L-Glutamate + Oxaloacetate in the cytosol. L-Aspartate:2-oxoglutarate aminotransferase (EC 2.6.1.1), encoded by hisC [BRM9_RS09365] and gntC [BRM9_RS02385] and BRM9_RS03165. KEGG R00355.
- L-Glutamate + H+ -> CO2 + GABA in the cytosol. L-glutamate 1-carboxy-lyase (4-aminobutanoate-forming) (EC 4.1.1.15), encoded by BRM9_RS03775. KEGG R00261.

Subsystem: Alanine, aspartate and glutamate metabolism